D-glycero-D-manno-heptose 7-phosphate biosynthesis in Aquitalea aquatica

Class: Carbohydrate biosynthesis. Proteins placed by automatic annotation (unreviewed entries).

Sub-pathway: D-glycero-alpha-D-manno-heptose 7-phosphate and D-glycero-beta-D-manno-heptose 7-phosphate from sedoheptulose 7-phosphate
Step 1 of 1: D-sedoheptulose-7-phosphate isomerase (EC 5.3.1.28). Genes: rfaE2 (H2Z84_07110, A0A838Y6E4), gmhA (H2Z84_06045, A0A838YBA2)
  2 D-sedoheptulose 7-phosphate = D-glycero-alpha-D-manno-heptose 7-phosphate + D-glycero-beta-D-manno-heptose 7-phosphate [RHEA:27489]
